Lipoprotein biosynthesis (signal peptide cleavage) in Desulfomicrobium orale DSM 12838

Class: Protein modification. Proteins placed by automatic annotation (unreviewed entries).

Other members. Genes: lspA (AXF15_08600, A0A120KN61)
